Acetyl-CoA biosynthesis in Amycolatopsis acidicola

Class: Metabolic intermediate biosynthesis. Proteins placed by automatic annotation (unreviewed entries).

Sub-pathway: acetyl-CoA from acetate
Step 1 of 2: acetate kinase (EC 2.7.2.1). Genes: ackA (FPZ12_034510, A0A5N0UQU7)
  acetate + ATP = acetyl phosphate + ADP [RHEA:11352]
